Gamma-glutamyl cycle for the biosynthesis and degradation of glutathione
Gallus gallus pathway, WikiPathways WP4518
This pathway was inferred from Homo sapiens pathway WP4518.gpml (WP4518_r141741) with a 83.0% conversion rate.
Classified as: autosomal recessive disease; glutathione metabolic pathway; glutathione biosynthetic pathway; disease pathway; metabolic acidosis; amino acid metabolic pathway; gamma-glutamyl transpeptidase deficiency; hemolytic anemia; glutathionuria disease pathway

This pathway shows diseases related to the biosynthesis and degradation of glutathione. Diseases resulting from an enzyme deficiency are highlighted in pink. The four genetic defects, causing the diseases, are all inherited as autosomal recessive traits. All patients with gamma-glutamylcysteine synthetase deficiency are diagnosed with hemolytic anemia. Glutathione synthetase deficiency is classified in mild, moderate and severe. Patient diagnosed with mild glutathione synthetase deficiency suffer from hemolytic anemia only, while patient with the moderate and severe form show neurological symptoms, metabolic acidosis and bacterial infections as well. This pathway was inspired by Chapter 42 of the book of Blau (ISBN 3642403360 (978-3642403361)).

Interactions:
- GGT1 leads to [Leukotriene] (dashed line)
- DPEP1 leads to [Leukotriene] (dashed line)
- Glutathione is converted to L-gamma-glutamyl amino acid (also taking part, side not shown in the drawing: Amino acid; catalysed by GGT1; linked disease: Glutathionuria; Rhea 23905; PMID 16618936)
- Glutathione is converted to Cysteinylglycine + Glutamate (Rhea 28808; PMID 8099811)
- L-gamma-glutamyl amino acid is converted to 5-Oxoproline + Amino acid (catalysed by GGCT; Rhea 20506; PMID 18515354)
- 5-Oxoproline + ATP is converted to Glutamate + ADP (catalysed by 5-Oxoprolinase; linked disease: Oxoprolinuria; Rhea 10349; PMID 5289242)
- Glutamate + Cysteine + ATP is converted to Gamma-glutamylcysteine + ADP (catalysed by GCLC; linked disease: Gamma-glutamylcysteine synthetase deficiency; Rhea 13286)
- Gamma-glutamylcysteine + Glycine + ATP is converted to Glutathione + ADP (catalysed by GSS; linked disease: Glutathione synthetase deficiency; Rhea 13558; PMID 8810901)
- Cysteinylglycine is converted to Cysteine + Glycine (catalysed by DPEP1; linked disease: Cysteinylglycinase deficiency; Rhea 60521)

Genes and proteins (5): GGT1, GSS, GGCT, GCLC, DPEP1

Metabolites: Glutamate (CHEBI:14321), Glycine (CHEBI:15428), L-gamma-glutamyl amino acid (CHEBI:15857), ATP (CHEBI:15422), ADP (CHEBI:16761), Amino acid (CHEBI:33704), Cysteine (CHEBI:15356), Glutathione (CHEBI:16856), 5-Oxoproline (CHEBI:16010), Gamma-glutamylcysteine (CHEBI:17515), Cysteinylglycine (CHEBI:4047)

Linked pathways: Leukotriene
Diagram labels: Legend; Disease; Conversion; Metabolite; Catalysis; Protein; Connection to disease; Pathway
References:
- Hanigan MH et al. (1993) Extracellular glutathione is a source of cysteine for cells that express gamma-glutamyl transpeptidase. Biochemistry. PMID 8099811
- Henderson MJ et al. (1993) 5-Oxoprolinuria associated with 5-oxoprolinase deficiency; further evidence that this is a benign disorder. J Inherit Metab Dis. PMID 8127060
- Schulman JD et al. (1975) Glutathionuria: inborn error of metabolism due to tissue deficiency of gamma-glutamyl transpeptidase. Biochem Biophys Res Commun. PMID 238530
- Wellner VP et al. (1974) Glutathione synthetase deficiency, an inborn error of metabolism involving the gamma-glutamyl cycle in patients with 5-oxoprolinuria (pyroglutamic aciduria). Proc Natl Acad Sci U S A. PMID 4152248
- Darin N et al. (2018) γ-glutamyl transpeptidase deficiency caused by a large homozygous intragenic deletion in GGT1. Eur J Hum Genet. PMID 29483667
- Van der Werf P et al. (1971) Enzymatic conversion of 5-oxo-L-proline (L-pyrrolidone carboxylate) to L-glutamate coupled with cleavage of adenosine triphosphate to adenosine diphosphate, a reaction in the -glutamyl cycle. Proc Natl Acad Sci U S A. PMID 5289242
- Okada T et al. (2006) Crystal structures of gamma-glutamyltranspeptidase from Escherichia coli, a key enzyme in glutathione metabolism, and its reaction intermediate. Proc Natl Acad Sci U S A. PMID 16618936
- Njålsson R et al. (2005) Genotype, enzyme activity, glutathione level, and clinical phenotype in patients with glutathione synthetase deficiency. Hum Genet. PMID 15717202
- Beutler E et al. (1999) The molecular basis of a case of gamma-glutamylcysteine synthetase deficiency. Blood. PMID 10515893
- Ristoff E et al. (2001) Long-term clinical outcome in patients with glutathione synthetase deficiency. J Pediatr. PMID 11445798
- Hara T et al. (1996) A pseudo-michaelis quaternary complex in the reverse reaction of a ligase: structure of Escherichia coli B glutathione synthetase complexed with ADP, glutathione, and sulfate at 2.0 A resolution. Biochemistry. PMID 8810901
- Larsson A et al. (1981) 5-oxoprolinuria due to hereditary 5-oxoprolinase deficiency in two brothers--a new inborn error of the gamma-glutamyl cycle. Acta Paediatr Scand. PMID 6113726
- Oakley AJ et al. (2008) The identification and structural characterization of C7orf24 as gamma-glutamyl cyclotransferase. An essential enzyme in the gamma-glutamyl cycle. J Biol Chem. PMID 18515354
- Manning NJ et al. (1994) Prenatal diagnosis of glutathione synthase deficiency. Prenat Diagn. PMID 7937585
- Meister A (1974) The gamma-glutamyl cycle. Diseases associated with specific enzymedeficiencies. Ann Intern Med. PMID 4152527
- Beutler E et al. (1990) Gamma-glutamylcysteine synthetase deficiency and hemolytic anemia. Blood. PMID 2294991
- Blau et al. (2014) Physician's Guidee to the Diagnosis, Treatment, and Follow-Up of Inherited Metabolic Diseases' ISBN 978-3-64240337-8. PMID 9783642403361